Organism: Pseudoduganella armeniaca. Proteins placed by automatic annotation (unreviewed entries).

Sub-pathway: menaquinol from 1,4-dihydroxy-2-naphthoate
Step 2 of 2: demethylmenaquinone methyltransferase (EC 2.1.1.163); 2-methoxy-6-polyprenyl-1,4-benzoquinol methylase (EC 2.1.1.201). Genes: ubiE (C9I28_25800, A0A2R4CGC3)
  a 2-demethylmenaquinol + S-adenosyl-L-methionine = a menaquinol + S-adenosyl-L-homocysteine + H(+) [RHEA:42640]
  a 2-methoxy-6-(all-trans-polyprenyl)benzene-1,4-diol + S-adenosyl-L-methionine = a 5-methoxy-2-methyl-3-(all-trans-polyprenyl)benzene-1,4-diol + S-adenosyl-L-homocysteine + H(+) [RHEA:28286]

Pathway: menaquinone biosynthesis (quinol/quinone metabolism) in Pseudoduganella armeniaca.
